UMP biosynthesis via salvage pathway in Blautia segnis

Class: Pyrimidine metabolism. Proteins placed by automatic annotation (unreviewed entries).

Sub-pathway: UMP from uridine
Step 1 of 1: uridine/cytidine kinase (EC 2.7.1.48). Genes: udk (H8S54_13620, A0A8I0DRR8)
  cytidine + ATP = CMP + ADP + H(+) [RHEA:24674]
  uridine + ATP = UMP + ADP + H(+) [RHEA:16825]

Sub-pathway: uracil from uridine (phosphorylase route)
Step 1 of 1: uridine phosphorylase (EC 2.4.2.3); pyrimidine-nucleoside phosphorylase (EC 2.4.2.2). Genes: udp (H8S54_13655, A0A8I0AE74)
  uridine + phosphate = alpha-D-ribose 1-phosphate + uracil [RHEA:24388]

Sub-pathway: UMP from uracil
Step 1 of 1: uracil phosphoribosyltransferase (EC 2.4.2.9). Genes: upp (H8S54_02610, A0A8I0AH94)
  UMP + diphosphate = 5-phospho-alpha-D-ribose 1-diphosphate + uracil [RHEA:13017]
